A KEGG organism pathway
Organism: Natranaeroarchaeum sulfidigenes (Prokaryotes > Archaea > Methanobacteriota > Natranaeroarchaeum)
Genes are placed on KEGG's reference pathway by orthology. The organism may not use every step.

Reactions:
* D-Mannose 6-phosphate <=> D-Mannose 1-phosphate (R01818, EC 5.4.2.8). Catalysed by phosphomannomutase / phosphoglucomutase: manB4 (AArcS_3165).
* D-Fructose 1,6-bisphosphate => D-Fructose 6-phosphate. D-Fructose 1,6-bisphosphate + H2O <=> D-Fructose 6-phosphate + Orthophosphate (R00762, EC 3.1.3.11). Catalysed by fructose-1,6-bisphosphatase I: fbp (AArcS_0553), fbp2 (AArcS_0624).
* D-Fructose 1,6-bisphosphate <=> D-Glyceraldehyde 3-phosphate. D-Fructose 1,6-bisphosphate <=> Glycerone phosphate + D-Glyceraldehyde 3-phosphate (R01068, EC 4.1.2.13). Catalysed by fructose-bisphosphate aldolase, class II: fba (AArcS_0062); fructose-bisphosphate aldolase / 2-amino-3,7-dideoxy-D-threo-hept-6-ulosonate synthase: AArcS_2621.
* D-Glyceraldehyde 3-phosphate <=> Glycerone phosphate (R01015, EC 5.3.1.1). Catalysed by triosephosphate isomerase (TIM): tpiA (AArcS_1392).
* D-Fructose => D-Fructose 1-phosphate. ATP + D-Fructose <=> ADP + D-Fructose 1-phosphate (R00866, EC 2.7.1.3). Catalysed by ketohexokinase: rbsK (AArcS_0058).
* D-Fructose 1-phosphate <=> Glycerone phosphate + D-Glyceraldehyde (R02568, EC 4.1.2.13). Catalysed by fructose-bisphosphate aldolase, class II: fba; fructose-bisphosphate aldolase / 2-amino-3,7-dideoxy-D-threo-hept-6-ulosonate synthase: AArcS_2621.
* D-Fructose 1-phosphate => D-Fructose 1,6-bisphosphate. ATP + D-Fructose 1-phosphate <=> ADP + D-Fructose 1,6-bisphosphate (R13203, EC 2.7.1.56). Catalysed by 1-phosphofructokinase: fruK (AArcS_0060).
* D-Fructose => D-Fructose 1-phosphate. Protein N(pi)-phospho-L-histidine + D-Fructose <=> Protein histidine + D-Fructose 1-phosphate (R03232, EC 2.7.1.202). Catalysed by fructose PTS system EIIA component: ptsN (AArcS_0221); fructose PTS system EIIB component: fruB2 (AArcS_0224); fructose PTS system EIIBC or EIIC component: fruA (AArcS_0220).
* alpha-D-Glucose <=> D-Fructose (R00878, EC 5.3.1.5). Catalysed by xylose isomerase: iolE (AArcS_0277).

Name of this pathway: Fructose and mannose metabolism - Natranaeroarchaeum sulfidigenes
KEGG pathway hara00051
Class: Metabolism > Carbohydrate metabolism
